# Pyruvate metabolism - Platalea leucorodia (Eurasian spoonbill)
KEGG pathway plec00620
Organism: Platalea leucorodia (Eurasian spoonbill) (Eukaryotes > Animals > Birds > Pelecaniformes)
Genes are placed on KEGG's reference pathway by orthology. The organism may not use every step.
Only part of this genome's gene assignments is listed here.
Class: Metabolism > Carbohydrate metabolism

## Reactions
  Enzyme N6-(dihydrolipoyl)lysine <=> Enzyme N6-(lipoyl)lysine. Enzyme N6-(dihydrolipoyl)lysine + NAD+ <=> Enzyme N6-(lipoyl)lysine + NADH + H+ (R07618, EC 1.8.1.4). Catalysed by dihydrolipoyl dehydrogenase: DLD (309590070).
  Phosphoenolpyruvate => Pyruvate. ATP + Pyruvate <=> ADP + Phosphoenolpyruvate (R00200, EC 2.7.1.40). Catalysed by pyruvate kinase: PKM (309595352).
  Acetate <=> Acetyl adenylate. ATP + Acetate <=> Diphosphate + Acetyl adenylate (R00316, EC 6.2.1.1). Catalysed by acetyl-CoA synthetase: ACSS1 (309587974), LOC309593215 (309593215), ACSS2 (309596966).
  Acetyl adenylate <=> Acetyl-CoA. Acetyl adenylate + CoA <=> AMP + Acetyl-CoA (R00236, EC 6.2.1.1). Catalysed by acetyl-CoA synthetase: ACSS1, LOC309593215, ACSS2.
  Pyruvate => Oxaloacetate. ATP + Pyruvate + HCO3- <=> ADP + Orthophosphate + Oxaloacetate (R00344, EC 6.4.1.1). Catalysed by pyruvate carboxylase: LOC309604216 (309604216).
  Acetyl-CoA => Malonyl-CoA. ATP + Acetyl-CoA + HCO3- <=> ADP + Orthophosphate + Malonyl-CoA (R00742, EC 6.4.1.2). Catalysed by acetyl-CoA carboxylase / biotin carboxylase 2: ACACB (309596474).
  Phosphoenolpyruvate => Pyruvate. Nucleoside triphosphate + Pyruvate <=> NDP + Phosphoenolpyruvate (R02320, EC 2.7.1.40). Catalysed by pyruvate kinase: PKM.
  (S)-Malate <=> Fumarate. (S)-Malate <=> Fumarate + H2O (R01082, EC 4.2.1.2). Catalysed by fumarate hydratase, class II: FH (309591604).
  Ethanol <=> Acetaldehyde. Ethanol + NADP+ <=> Acetaldehyde + NADPH + H+ (R00746, EC 1.1.1.2). Catalysed by alcohol dehydrogenase (NADP+): AKR1A1 (309591391).
  Acetaldehyde <=> Acetate. Acetaldehyde + NAD+ + H2O <=> Acetate + NADH + H+ (R00710, EC 1.2.1.3). Catalysed by aldehyde dehydrogenase (NAD+): ALDH3A2 (309598086); aldehyde dehydrogenase family 9 member A1: ALDH9A1 (309591433).
  (R)-Lactaldehyde <=> Methylglyoxal. (R)-Lactaldehyde + NAD+ <=> Methylglyoxal + NADH + H+ (R02527, EC 1.1.1.79). Catalysed by glyoxylate/hydroxypyruvate reductase: GRHPR (309602456).
